Nitrogen metabolism - Mangrovimonas cancribranchiae
KEGG pathway mcaa00910
Organism: Mangrovimonas cancribranchiae (Prokaryotes > Bacteria > Bacteroidota > Mangrovimonas)
Genes are placed on KEGG's reference pathway by orthology. The organism may not use every step.
Only part of this genome's gene assignments is listed here.
Class: Metabolism > Energy metabolism

Reactions
Nitrous oxide => Nitrogen. Nitrogen + 2 Ferricytochrome c + H2O <=> Nitrous oxide + 2 Ferrocytochrome c + 2 H+ (R02804, EC 1.7.2.4). Catalysed by nitrous-oxide reductase: nosZ (R3L15_08155).
L-Glutamate <=> Ammonia. L-Glutamate + NADP+ + H2O <=> 2-Oxoglutarate + Ammonia + NADPH + H+ (R00248, EC 1.4.1.13, 1.4.1.4). Catalysed by glutamate dehydrogenase (NADP+): gdhA (R3L15_14160); glutamate synthase (NADPH) large chain: gltB (R3L15_10870).
L-Glutamine => L-Glutamate. 2 L-Glutamate + NADP+ <=> L-Glutamine + 2-Oxoglutarate + NADPH + H+ (R00114, EC 1.4.1.13). Catalysed by glutamate synthase (NADPH) large chain: gltB.
